Selenocompound metabolism - Pseudothermotoga lettingae
KEGG pathway tle00450
Organism: Pseudothermotoga lettingae (Prokaryotes > Bacteria > Thermotogota > Pseudothermotoga)
Genes are placed on KEGG's reference pathway by orthology. The organism may not use every step.
Class: Metabolism > Metabolism of other amino acids

Reactions
* Se-Methyl-L-selenocysteine => Methaneselenol. Se-Methyl-L-selenocysteine + H2O <=> Pyruvate + Ammonia + Methaneselenol (R09366, EC 4.4.1.1). Catalysed by cystathionine gamma-lyase: Tlet_0460.
* L-Selenocystathionine => Selenohomocysteine. L-Selenocystathionine + H2O <=> Selenohomocysteine + Ammonia + Pyruvate (R04941, EC 4.4.1.13). Catalysed by cysteine-S-conjugate beta-lyase: Tlet_1859.
* Selenohomocysteine => L-Selenomethionine. Selenohomocysteine + 5-Methyltetrahydropteroyltri-L-glutamate <=> L-Selenomethionine + Tetrahydropteroyltri-L-glutamate (R09365, EC 2.1.1.13). Catalysed by 5-methyltetrahydrofolate--homocysteine methyltransferase: Tlet_1365.
* L-Selenomethionine => Methaneselenol. L-Selenomethionine + H2O <=> Methaneselenol + Ammonia + 2-Oxobutanoate (R04770, EC 4.4.1.1). Catalysed by cystathionine gamma-lyase: Tlet_0460.
* L-Selenomethionine => Selenomethionyl-tRNA(Met). ATP + L-Selenomethionine + tRNA(Met) <=> AMP + Diphosphate + Selenomethionyl-tRNA(Met) (R04773, EC 6.1.1.10). Catalysed by methionyl-tRNA synthetase: Tlet_0348.
* Selenite => Hydrogen selenide. Hydrogen selenide + 3 NADP+ + 3 H2O <=> Selenite + 3 NADPH + 5 H+ (R03596, EC 1.8.1.9). Catalysed by thioredoxin reductase (NADPH): Tlet_1605, Tlet_1868.
* Methylselenic acid => Methaneselenol. 2 NADPH + 2 H+ + Methylselenic acid <=> 2 NADP+ + 2 H2O + Methaneselenol (R09372, EC 1.8.1.9). Catalysed by thioredoxin reductase (NADPH): Tlet_1605, Tlet_1868.
